Regulon: Dca21114 targets (part 1 of 3)
Species: Dianthus caryophyllus
Database: PlantRegMap
Method: promoter scan with the factor's binding motif, no further support

Genes with the motif in their promoter (6569):
Dca62407, Dca1768, Dca4918, Dca9774, Dca25257, Dca12801, Dca14802, Dca56010, Dca19743, Dca31127, Dca33797, Dca45519, Dca36856, Dca8863, Dca19293, Dca16018, Dca4432, Dca17051, Dca11835, Dca19595, Dca4413, Dca26470, Dca48927, Dca30844, Dca58309,
Dca48368, Dca57497, Dca41617, Dca37507, Dca37012, Dca50930, Dca58312, Dca8301, Dca2541, Dca36412, Dca45015, Dca44646, Dca39212, Dca53374, Dca51570, Dca60674, Dca30216, Dca30203, Dca34350, Dca8999, Dca18137, Dca54798, Dca16956, Dca1395, Dca33487,
Dca16366, Dca49320, Dca51248, Dca9037, Dca6238, Dca43143, Dca59411, Dca28942, Dca42425, Dca41760, Dca59611, Dca4649, Dca54416, Dca53850, Dca37767, Dca13739, Dca8181, Dca59247, Dca7206, Dca6125, Dca44610, Dca14989, Dca13257, Dca32815, Dca44136,
Dca47002, Dca23553, Dca28809, Dca18519, Dca9195, Dca31299, Dca45574, Dca41623, Dca19217, Dca28807, Dca43252, Dca20542, Dca60009, Dca3117, Dca6988, Dca11617, Dca34142, Dca32893, Dca61072, Dca58913, Dca45676, Dca27688, Dca23871, Dca46126, Dca26042,
Dca45187, Dca14707, Dca49812, Dca33849, Dca560, Dca41903, Dca16336, Dca11295, Dca40001, Dca37817, Dca56141, Dca42608, Dca61266, Dca32674, Dca41524, Dca32870, Dca42881, Dca41665, Dca39162, Dca40574, Dca9326, Dca48939, Dca58208, Dca57512, Dca6266,
Dca12506, Dca28576, Dca42852, Dca58423, Dca45769, Dca15809, Dca7827, Dca8389, Dca43489, Dca45379, Dca24480, Dca36149, Dca13234, Dca38046, Dca15483, Dca35071, Dca786, Dca62049, Dca33318, Dca23558, Dca61538, Dca48490, Dca23460, Dca60569, Dca55717,
Dca30895, Dca37093, Dca15503, Dca36179, Dca16174, Dca43880, Dca60899, Dca2871, Dca29665, Dca19547, Dca57588, Dca38553, Dca22233, Dca3850, Dca44040, Dca62399, Dca12141, Dca7051, Dca46201, Dca56501, Dca51427, Dca37918, Dca26433, Dca29876, Dca1278,
Dca54438, Dca40163, Dca16364, Dca15978, Dca41189, Dca61963, Dca5905, Dca30502, Dca55633, Dca41606, Dca56309, Dca37585, Dca50818, Dca60434, Dca48501, Dca33815, Dca49044, Dca58213, Dca46701, Dca55154, Dca24515, Dca32460, Dca40616, Dca22833, Dca16258,
Dca27433, Dca34323, Dca58580, Dca25746, Dca35275, Dca26996, Dca42077, Dca33401, Dca36016, Dca10768, Dca43673, Dca53049, Dca49225, Dca40148, Dca51499, Dca49267, Dca37280, Dca20611, Dca17026, Dca37258, Dca32639, Dca762, Dca18961, Dca135, Dca54581,
Dca59314, Dca8921, Dca48278, Dca19369, Dca24849, Dca35656, Dca57554, Dca50299, Dca54422, Dca26752, Dca48512, Dca11112, Dca53, Dca32162, Dca427, Dca11538, Dca33360, Dca55149, Dca19137, Dca59402, Dca27971, Dca24544, Dca31443, Dca15487, Dca52458,
Dca9742, Dca57333, Dca27261, Dca37091, Dca31395, Dca28502, Dca34650, Dca54274, Dca805, Dca55093, Dca22143, Dca49858, Dca50353, Dca359, Dca59237, Dca10388, Dca47125, Dca62317, Dca60207, Dca33811, Dca8499, Dca50054, Dca35393, Dca57265, Dca12920,
Dca16753, Dca33439, Dca12511, Dca62080, Dca54893, Dca40002, Dca52931, Dca35291, Dca46422, Dca17818, Dca52906, Dca12846, Dca57845, Dca17888, Dca16332, Dca23685, Dca39008, Dca30202, Dca15725, Dca9263, Dca30005, Dca26732, Dca54992, Dca7771, Dca50869,
Dca43097, Dca38595, Dca32940, Dca8007, Dca10314, Dca58705, Dca16215, Dca52796, Dca10051, Dca35570, Dca19174, Dca13793, Dca23512, Dca6622, Dca32313, Dca53440, Dca15937, Dca30464, Dca27311, Dca14862, Dca22642, Dca32695, Dca38285, Dca27758, Dca37907,
Dca34812, Dca26662, Dca49745, Dca7393, Dca24467, Dca56810, Dca24754, Dca55591, Dca9055, Dca19621, Dca14, Dca15453, Dca50154, Dca9539, Dca55928, Dca34818, Dca27732, Dca61743, Dca11861, Dca8770, Dca13549, Dca55379, Dca3235, Dca52863, Dca34040,
Dca48870, Dca33790, Dca33400, Dca45575, Dca9367, Dca50168, Dca49642, Dca60474, Dca50395, Dca56558, Dca11028, Dca56907, Dca54453, Dca45303, Dca55866, Dca15658, Dca1914, Dca8850, Dca54669, Dca50894, Dca46454, Dca28284, Dca8436, Dca4691, Dca36745,
Dca51181, Dca11294, Dca51761, Dca11695, Dca7548, Dca33913, Dca55199, Dca19216, Dca8749, Dca43086, Dca38332, Dca47678, Dca59340, Dca29289, Dca651, Dca21497, Dca25587, Dca39976, Dca2883, Dca55127, Dca54499, Dca2564, Dca24312, Dca22546, Dca57066,
Dca19698, Dca43410, Dca49692, Dca62478, Dca43580, Dca43072, Dca47674, Dca16996, Dca38309, Dca39713, Dca48803, Dca18087, Dca22031, Dca21596, Dca40173, Dca3605, Dca23515, Dca16864, Dca40483, Dca31782, Dca41231, Dca39399, Dca51783, Dca55537, Dca11675,
Dca42014, Dca29254, Dca33892, Dca34082, Dca27614, Dca43441, Dca55173, Dca21036, Dca10131, Dca43380, Dca53062, Dca19561, Dca42162, Dca58671, Dca13054, Dca50812, Dca12111, Dca22792, Dca41880, Dca52600, Dca42427, Dca4882, Dca32116, Dca21890, Dca42384,
Dca25488, Dca34574, Dca46528, Dca29188, Dca12362, Dca26067, Dca39804, Dca27742, Dca39313, Dca45488, Dca31986, Dca42757, Dca20359, Dca61320, Dca56959, Dca14435, Dca21007, Dca57404, Dca43771, Dca47374, Dca31354, Dca3266, Dca18590, Dca6844, Dca14823,
Dca22023, Dca59910, Dca39317, Dca34397, Dca55592, Dca45473, Dca23051, Dca44849, Dca18506, Dca39649, Dca40010, Dca51157, Dca6137, Dca5258, Dca51764, Dca41170, Dca2027, Dca30813, Dca18429, Dca19816, Dca45041, Dca27798, Dca21105, Dca25253, Dca56710,
Dca52450, Dca48393, Dca227, Dca21478, Dca6667, Dca31481, Dca43839, Dca2733, Dca61998, Dca46465, Dca23877, Dca36695, Dca54653, Dca5751, Dca58508, Dca54912, Dca51263, Dca38680, Dca35083, Dca37043, Dca120, Dca19744, Dca4944, Dca1851, Dca9244,
Dca25136, Dca17868, Dca41511, Dca48621, Dca32701, Dca22826, Dca12052, Dca40923, Dca19928, Dca30752, Dca37720, Dca2454, Dca16504, Dca8372, Dca9332, Dca17, Dca39501, Dca59277, Dca37705, Dca31989, Dca4227, Dca58704, Dca52586, Dca39174, Dca48520,
Dca25782, Dca17744, Dca49799, Dca43033, Dca2067, Dca57853, Dca25800, Dca15806, Dca27014, Dca34031, Dca22874, Dca16306, Dca23229, Dca54255, Dca7443, Dca28368, Dca29847, Dca3082, Dca14153, Dca58550, Dca20905, Dca18223, Dca44846, Dca50096, Dca15611,
Dca50327, Dca44632, Dca37531, Dca12770, Dca18428, Dca42002, Dca21106, Dca26929, Dca40227, Dca33978, Dca1360, Dca46957, Dca37322, Dca44490, Dca4405, Dca10477, Dca22846, Dca30299, Dca39534, Dca3778, Dca6448, Dca10352, Dca55429, Dca36223, Dca53813,
Dca40388, Dca40223, Dca10441, Dca22588, Dca39257, Dca21482, Dca16761, Dca49124, Dca38982, Dca24342, Dca59095, Dca37286, Dca31619, Dca26448, Dca71, Dca16796, Dca58914, Dca43313, Dca8176, Dca12807, Dca11060, Dca12488, Dca23505, Dca19127, Dca28331,
Dca23730, Dca48699, Dca25597, Dca56179, Dca52556, Dca42314, Dca33596, Dca665, Dca34280, Dca10475, Dca58163, Dca17374, Dca50065, Dca55341, Dca61536, Dca33863, Dca48676, Dca46167, Dca46210, Dca7161, Dca56256, Dca61606, Dca10947, Dca1397, Dca53614,
Dca50816, Dca16492, Dca7631, Dca17449, Dca43295, Dca38939, Dca6457, Dca55622, Dca3368, Dca664, Dca10358, Dca17992, Dca54032, Dca39719, Dca38371, Dca24083, Dca57846, Dca5570, Dca33341, Dca16879, Dca15288, Dca28748, Dca27592, Dca38323, Dca7549,
Dca10506, Dca36040, Dca15447, Dca32572, Dca5327, Dca61419, Dca57146, Dca32043, Dca947, Dca58422, Dca24644, Dca1222, Dca10154, Dca57485, Dca29499, Dca36561, Dca38073, Dca3271, Dca43866, Dca17159, Dca49900, Dca52574, Dca13525, Dca4688, Dca13742,
Dca22238, Dca41520, Dca12251, Dca37568, Dca41631, Dca48396, Dca52979, Dca9805, Dca29830, Dca36790, Dca48542, Dca19244, Dca54081, Dca19122, Dca8085, Dca1464, Dca9040, Dca23424, Dca573, Dca34166, Dca26970, Dca18818, Dca40770, Dca51277, Dca5398,
Dca26654, Dca32075, Dca3323, Dca59817, Dca41714, Dca10311, Dca1522, Dca33299, Dca9299, Dca50594, Dca9454, Dca31617, Dca4831, Dca1728, Dca10898, Dca2660, Dca55573, Dca14638, Dca10414, Dca56097, Dca24517, Dca44134, Dca11815, Dca31751, Dca32245,
Dca56978, Dca45367, Dca25874, Dca15004, Dca7403, Dca31699, Dca58875, Dca12706, Dca8898, Dca42160, Dca13783, Dca60169, Dca31698, Dca41893, Dca7706, Dca7794, Dca39227, Dca51322, Dca21229, Dca44457, Dca29060, Dca17674, Dca6255, Dca35647, Dca47001,
Dca639, Dca53124, Dca41750, Dca3045, Dca14633, Dca56100, Dca44647, Dca47629, Dca24032, Dca50681, Dca46540, Dca830, Dca28277, Dca50548, Dca36241, Dca34494, Dca11547, Dca30758, Dca21152, Dca37697, Dca15214, Dca46230, Dca27400, Dca14902, Dca40470,
Dca27173, Dca12300, Dca17559, Dca29299, Dca32285, Dca21712, Dca39989, Dca30641, Dca15265, Dca39595, Dca39434, Dca28105, Dca21041, Dca35192, Dca18648, Dca49564, Dca41283, Dca51971, Dca5361, Dca42144, Dca28274, Dca3726, Dca53193, Dca55070, Dca24496,
Dca40137, Dca58825, Dca41683, Dca42742, Dca24081, Dca54446, Dca7331, Dca22073, Dca21485, Dca29272, Dca14877, Dca48444, Dca19179, Dca40026, Dca4162, Dca5042, Dca44404, Dca25970, Dca9866, Dca824, Dca47765, Dca4316, Dca7826, Dca37801, Dca49906,
Dca42321, Dca37799, Dca9553, Dca19112, Dca17964, Dca45548, Dca32044, Dca16989, Dca53655, Dca828, Dca1391, Dca16853, Dca29442, Dca42613, Dca14644, Dca11666, Dca20965, Dca14109, Dca56531, Dca44241, Dca623, Dca46079, Dca32592, Dca39163, Dca9321,
Dca54606, Dca5320, Dca58531, Dca3623, Dca55050, Dca6783, Dca48992, Dca55464, Dca38151, Dca61286, Dca12821, Dca28831, Dca32554, Dca611, Dca41512, Dca17257, Dca36298, Dca26636, Dca52886, Dca32798, Dca37969, Dca52871, Dca12475, Dca42961, Dca51671,
Dca38596, Dca33798, Dca40162, Dca24674, Dca49265, Dca13987, Dca41047, Dca56208, Dca22528, Dca16268, Dca23387, Dca34080, Dca60824, Dca28866, Dca50390, Dca58701, Dca25678, Dca24691, Dca48616, Dca47818, Dca1605, Dca34464, Dca38115, Dca21453, Dca44894,
Dca4962, Dca10387, Dca61208, Dca34235, Dca43881, Dca7210, Dca27215, Dca19871, Dca40274, Dca32969, Dca6674, Dca26617, Dca61905, Dca31809, Dca20714, Dca62057, Dca7751, Dca7836, Dca58391, Dca24726, Dca29415, Dca45814, Dca37779, Dca56705, Dca54106,
Dca6732, Dca50363, Dca42366, Dca41030, Dca12439, Dca28799, Dca21856, Dca49210, Dca12976, Dca17313, Dca33817, Dca60241, Dca35045, Dca50699, Dca31610, Dca43516, Dca17515, Dca48153, Dca12792, Dca44258, Dca11156, Dca11993, Dca26816, Dca32076, Dca22584,
Dca55120, Dca8854, Dca59717, Dca44478, Dca59539, Dca5894, Dca9137, Dca4233, Dca17572, Dca59522, Dca8050, Dca479, Dca22763, Dca22572, Dca40061, Dca56219, Dca29445, Dca28327, Dca30006, Dca5583, Dca50779, Dca41489, Dca34391, Dca39357, Dca13062,
Dca37505, Dca8170, Dca2280, Dca60346, Dca26271, Dca1731, Dca40113, Dca43796, Dca28557, Dca20049, Dca26282, Dca37744, Dca9150, Dca9038, Dca49117, Dca27327, Dca50004, Dca39846, Dca45607, Dca55821, Dca46941, Dca11798, Dca15808, Dca17845, Dca50804,
Dca25540, Dca46231, Dca25278, Dca885, Dca17592, Dca15218, Dca46907, Dca59244, Dca34872, Dca43845, Dca40759, Dca39092, Dca34593, Dca29406, Dca32446, Dca43289, Dca27855, Dca2419, Dca58198, Dca37378, Dca47121, Dca15455, Dca56070, Dca62298, Dca8792,
Dca44344, Dca21372, Dca2793, Dca52944, Dca13931, Dca20519, Dca24352, Dca10609, Dca12296, Dca15810, Dca61991, Dca43838, Dca23714, Dca36136, Dca20852, Dca30725, Dca58206, Dca15700, Dca22904, Dca11958, Dca26710, Dca5492, Dca51105, Dca48417, Dca15902,
Dca46240, Dca16220, Dca23821, Dca9667, Dca13193, Dca50345, Dca56088, Dca41813, Dca34900, Dca61717, Dca39823, Dca52613, Dca52973, Dca61955, Dca33048, Dca888, Dca56546, Dca11940, Dca12074, Dca53990, Dca45717, Dca17712, Dca17347, Dca27110, Dca55071,
Dca40077, Dca482, Dca2352, Dca60070, Dca3683, Dca31448, Dca37636, Dca19071, Dca8684, Dca38063, Dca23402, Dca14042, Dca46800, Dca1856, Dca32014, Dca48672, Dca35989, Dca60027, Dca17510, Dca1864, Dca472, Dca26950, Dca5069, Dca2761, Dca20574,
Dca26124, Dca53396, Dca27980, Dca10344, Dca15981, Dca43832, Dca9969, Dca27501, Dca10427, Dca12096, Dca44340, Dca60118, Dca12781, Dca860, Dca42534, Dca46673, Dca30904, Dca17850, Dca61465, Dca31399, Dca32, Dca39310, Dca33214, Dca33638, Dca17349,
Dca12328, Dca56632, Dca4929, Dca59104, Dca9395, Dca8872, Dca44356, Dca57567, Dca57203, Dca20729, Dca41233, Dca58199, Dca9638, Dca33652, Dca894, Dca55482, Dca5650, Dca35260, Dca13090, Dca44661, Dca13374, Dca29191, Dca6403, Dca24286, Dca34382,
Dca40658, Dca54280, Dca41879, Dca10228, Dca61847, Dca412, Dca30821, Dca12624, Dca29281, Dca47258, Dca49064, Dca61948, Dca16321, Dca10071, Dca50266, Dca21595, Dca52066, Dca25798, Dca18809, Dca54842, Dca58585, Dca53093, Dca57316, Dca48531, Dca20754,
Dca13897, Dca61842, Dca40438, Dca50249, Dca24132, Dca20270, Dca51622, Dca15485, Dca14398, Dca7514, Dca60781, Dca32902, Dca35724, Dca50083, Dca61543, Dca5962, Dca48116, Dca29365, Dca27957, Dca30801, Dca4486, Dca18153, Dca44259, Dca5562, Dca56268,
Dca47344, Dca50503, Dca5604, Dca27744, Dca15548, Dca10245, Dca62392, Dca56636, Dca49747, Dca52482, Dca26130, Dca1585, Dca36607, Dca35970, Dca58236, Dca32632, Dca52302, Dca22493, Dca45472, Dca5027, Dca4954, Dca49956, Dca57409, Dca25492, Dca33917,
Dca29412, Dca23720, Dca37440, Dca34582, Dca47324, Dca20089, Dca59132, Dca25104, Dca40599, Dca46573, Dca52570, Dca3355, Dca50610, Dca48036, Dca25400, Dca37348, Dca51206, Dca60068, Dca33653, Dca23939, Dca57541, Dca48981, Dca62154, Dca40582, Dca6790,
Dca32253, Dca24746, Dca24438, Dca55572, Dca27417, Dca40156, Dca126, Dca55843, Dca7145, Dca37150, Dca21564, Dca47734, Dca19223, Dca4296, Dca11269, Dca60667, Dca36693, Dca46325, Dca9104, Dca16939, Dca24050, Dca48449, Dca36446, Dca62423, Dca61158,
Dca51556, Dca61688, Dca41012, Dca19503, Dca40479, Dca8079, Dca34495, Dca5619, Dca12531, Dca8829, Dca41624, Dca40092, Dca34973, Dca30424, Dca55263, Dca54927, Dca6485, Dca39154, Dca52018, Dca3918, Dca53663, Dca27186, Dca23642, Dca34490, Dca21247,
Dca24833, Dca30773, Dca25252, Dca541, Dca38170, Dca4159, Dca14618, Dca57053, Dca8284, Dca52670, Dca16985, Dca42895, Dca50030, Dca34992, Dca42606, Dca7900, Dca52683, Dca3688, Dca14149, Dca41061, Dca51379, Dca56147, Dca45777, Dca30030, Dca17004,
Dca15454, Dca57241, Dca39966, Dca19642, Dca39626, Dca61311, Dca44345, Dca60476, Dca12004, Dca17597, Dca50582, Dca55759, Dca26060, Dca28696, Dca2400, Dca59134, Dca5602, Dca32442, Dca30255, Dca20779, Dca61315, Dca58150, Dca43193, Dca956, Dca52898,
Dca27790, Dca19278, Dca11043, Dca12874, Dca46332, Dca35633, Dca57950, Dca23792, Dca29529, Dca19240, Dca42152, Dca562, Dca36110, Dca35631, Dca24780, Dca53666, Dca51926, Dca58603, Dca59712, Dca39371, Dca57594, Dca17520, Dca13548, Dca37220, Dca43968,
Dca38244, Dca3041, Dca44908, Dca57276, Dca54013, Dca4279, Dca37254, Dca24828, Dca37245, Dca61452, Dca55960, Dca3125, Dca57216, Dca58620, Dca2753, Dca11023, Dca6235, Dca8539, Dca54284, Dca29440, Dca42800, Dca5517, Dca15974, Dca52138, Dca40119,
Dca28985, Dca9384, Dca34745, Dca38603, Dca49414, Dca19215, Dca21006, Dca7066, Dca44563, Dca5794, Dca41600, Dca54248, Dca33539, Dca30616, Dca59042, Dca21491, Dca19265, Dca1388, Dca41704, Dca36190, Dca28684, Dca12811, Dca39610, Dca53958, Dca6594,
Dca45915, Dca12129, Dca19302, Dca2391, Dca36202, Dca45685, Dca23109, Dca11566, Dca14706, Dca6866, Dca2420, Dca244, Dca44161, Dca21670, Dca38065, Dca29393, Dca13462, Dca59039, Dca54935, Dca31504, Dca32039, Dca25853, Dca26272, Dca24728, Dca12033,
Dca15482, Dca38768, Dca26955, Dca16390, Dca27363, Dca10345, Dca22156, Dca5622, Dca23378, Dca52515, Dca1390, Dca50688, Dca61403, Dca46180, Dca54285, Dca7224, Dca25657, Dca9736, Dca46155, Dca39441, Dca38948, Dca19209, Dca41961, Dca44282, Dca11833,
Dca5202, Dca54125, Dca42712, Dca5791, Dca45979, Dca54097, Dca31390, Dca31825, Dca16808, Dca46169, Dca15205, Dca58955, Dca13997, Dca23728, Dca42090, Dca28181, Dca28300, Dca36801, Dca1345, Dca46900, Dca37879, Dca52015, Dca15807, Dca10005, Dca10400,
Dca36701, Dca45524, Dca4467, Dca52905, Dca54355, Dca30082, Dca377, Dca32523, Dca50524, Dca5053, Dca27161, Dca29307, Dca14240, Dca24992, Dca13510, Dca44743, Dca32436, Dca46417, Dca44005, Dca57092, Dca50474, Dca34069, Dca37541, Dca31512, Dca14727,
Dca46630, Dca45733, Dca24604, Dca51494, Dca1804, Dca44867, Dca35834, Dca5846, Dca28932, Dca20058, Dca55912, Dca23366, Dca13348, Dca45762, Dca52308, Dca19491, Dca42637, Dca5166, Dca18293, Dca57779, Dca46445, Dca38690, Dca601, Dca10256, Dca15125,
Dca47862, Dca4753, Dca56346, Dca15181, Dca21768, Dca2903, Dca13857, Dca39613, Dca22601, Dca60745, Dca47273, Dca11208, Dca57431, Dca62178, Dca37909, Dca41711, Dca56873, Dca32845, Dca43209, Dca1013, Dca48351, Dca54987, Dca699, Dca27362, Dca16490,
Dca17682, Dca5939, Dca7846, Dca58893, Dca48893, Dca50286, Dca62119, Dca52172, Dca48127, Dca62140, Dca41894, Dca40389, Dca15581, Dca36528, Dca57511, Dca14786, Dca41385, Dca3054, Dca17885, Dca19660, Dca52955, Dca8207, Dca27223, Dca26374, Dca42185,
Dca33745, Dca57750, Dca5918, Dca52786, Dca37277, Dca38643, Dca58443, Dca20044, Dca34281, Dca4778, Dca5446, Dca39351, Dca30241, Dca41929, Dca15114, Dca34317, Dca48969, Dca50296, Dca26551, Dca44970, Dca57302, Dca56528, Dca43204, Dca56495, Dca27150,
Dca9455, Dca52017, Dca48141, Dca45612, Dca59760, Dca57266, Dca30531, Dca36256, Dca13323, Dca12528, Dca47611, Dca37921, Dca668, Dca21465, Dca6565, Dca45840, Dca5977, Dca23158, Dca39182, Dca59887, Dca43742, Dca35562, Dca10295, Dca51594, Dca23609,
Dca57341, Dca27471, Dca16121, Dca6572, Dca7144, Dca22199, Dca30046, Dca60715, Dca35022, Dca26547, Dca55723, Dca57701, Dca34951, Dca35786, Dca3692, Dca60095, Dca56033, Dca11964, Dca50218, Dca39104, Dca6698, Dca11115, Dca25172, Dca14124, Dca35279,
Dca39116, Dca16548, Dca2396, Dca40123, Dca47564, Dca13586, Dca6960, Dca5684, Dca20716, Dca51787, Dca12143, Dca44167, Dca43194, Dca58040, Dca55787, Dca59178, Dca22571, Dca37937, Dca42465, Dca20389, Dca26246, Dca54872, Dca28824, Dca18744, Dca29140,
Dca13094, Dca12207, Dca8371, Dca41059, Dca54053, Dca49779, Dca20417, Dca24823, Dca34025, Dca41604, Dca60436, Dca20709, Dca47987, Dca60420, Dca30907, Dca48258, Dca35436, Dca39005, Dca11879, Dca59205, Dca16877, Dca32786, Dca23550, Dca24526, Dca60125,
Dca22468, Dca55322, Dca37769, Dca25160, Dca25323, Dca27159, Dca2556, Dca30339, Dca14168, Dca25817, Dca6096, Dca38173, Dca19407, Dca43311, Dca3785, Dca46672, Dca45301, Dca7449, Dca1064, Dca53615, Dca4171, Dca26927, Dca17398, Dca30597, Dca41411,
Dca36234, Dca5787, Dca49338, Dca12415, Dca44297, Dca4891, Dca24331, Dca57570, Dca4659, Dca46693, Dca13180, Dca54461, Dca45518, Dca26823, Dca38273, Dca51242, Dca1093, Dca19562, Dca32985, Dca32804, Dca40013, Dca57412, Dca60131, Dca10864, Dca42918,
Dca24620, Dca22686, Dca33473, Dca44292, Dca40007, Dca17839, Dca7448, Dca51283, Dca24381, Dca56781, Dca53401, Dca26741, Dca32199, Dca42984, Dca42769, Dca12802, Dca61739, Dca57125, Dca10978, Dca61895, Dca11797, Dca49246, Dca39492, Dca1976, Dca27483,
Dca52780, Dca53599, Dca42777, Dca42945, Dca27277, Dca61898, Dca56949, Dca38253, Dca34944, Dca30942, Dca58601, Dca37659, Dca20950, Dca40850, Dca54325, Dca31517, Dca37467, Dca15621, Dca51698, Dca8870, Dca8463, Dca52341, Dca17686, Dca22521, Dca30638,
Dca370, Dca57282, Dca17924, Dca27547, Dca20479, Dca4762, Dca60093, Dca46368, Dca39878, Dca7178, Dca17387, Dca38316, Dca46779, Dca28418, Dca41092, Dca45083, Dca15368, Dca36455, Dca46611, Dca12618, Dca47619, Dca51851, Dca6429, Dca29803, Dca23270,
Dca23569, Dca28680, Dca47510, Dca32827, Dca56939, Dca3226, Dca44517, Dca36736, Dca28186, Dca9697, Dca176, Dca12509, Dca11596, Dca5936, Dca60573, Dca54074, Dca12112, Dca25344, Dca26203, Dca10515, Dca17902, Dca58682, Dca49277, Dca50522, Dca1854,
Dca25221, Dca30639, Dca34796, Dca23007, Dca17574, Dca21756, Dca61613, Dca33685, Dca24649, Dca47615, Dca15640, Dca35949, Dca27840, Dca1289, Dca47403, Dca14238, Dca58334, Dca982, Dca16588, Dca18344, Dca52034, Dca18175, Dca55348, Dca33570, Dca8927,
Dca59845, Dca29206, Dca19920, Dca8655, Dca36050, Dca30923, Dca48889, Dca44936, Dca21979, Dca13692, Dca54736, Dca28656, Dca40737, Dca21466, Dca27654, Dca24382, Dca187, Dca6614, Dca7063, Dca42709, Dca1943, Dca43258, Dca62568, Dca51269, Dca11615,
Dca48038, Dca38892, Dca22593, Dca24961, Dca34010, Dca18398, Dca58922, Dca15969, Dca17278, Dca2945, Dca2199, Dca61709, Dca33905, Dca47614, Dca30906, Dca18767, Dca12888, Dca55440, Dca36251, Dca16866, Dca32081, Dca10481, Dca17621, Dca18651, Dca9585,
Dca23839, Dca36041, Dca47018, Dca33731, Dca42998, Dca39211, Dca55947, Dca61308, Dca62375, Dca53877, Dca15850, Dca4521, Dca3625, Dca32230, Dca27382, Dca19566, Dca25737, Dca42033, Dca47794, Dca57700, Dca46709, Dca60155, Dca6907, Dca61792, Dca12537,
Dca17875, Dca59171, Dca61061, Dca26441, Dca32981, Dca12608, Dca18867, Dca39742, Dca40708, Dca53661, Dca58094, Dca20741, Dca57660, Dca31824, Dca30955, Dca41669, Dca42443, Dca34188, Dca15433, Dca35074, Dca34297, Dca56996, Dca10982, Dca24162, Dca22171,
Dca2877, Dca11520, Dca46685, Dca56423, Dca54476, Dca23952, Dca61764, Dca52787, Dca14230, Dca33976, Dca54933, Dca10349, Dca22450, Dca47246, Dca43154, Dca23817, Dca40494, Dca49408, Dca43267, Dca38211, Dca15145, Dca39014, Dca30876, Dca220, Dca9913,
Dca5338, Dca4140, Dca42364, Dca58283, Dca48840, Dca57678, Dca30831, Dca30919, Dca48654, Dca46542, Dca48096, Dca51015, Dca47501, Dca56007, Dca24035, Dca8480, Dca37259, Dca16442, Dca4569, Dca40989, Dca46276, Dca55198, Dca27156, Dca54258, Dca28069,
Dca16838, Dca57946, Dca33870, Dca8905, Dca14709, Dca52254, Dca2657, Dca44214, Dca19829, Dca53942, Dca12076, Dca9306, Dca61604, Dca29548, Dca48541, Dca13336, Dca44906, Dca28986, Dca36557, Dca36659, Dca46017, Dca62442, Dca52473, Dca24736, Dca27558,
Dca32385, Dca7234, Dca45143, Dca27532, Dca50828, Dca58375, Dca35768, Dca36491, Dca30841, Dca25983, Dca37192, Dca43743, Dca23484, Dca32691, Dca26497, Dca46816, Dca41202, Dca19168, Dca6799, Dca50723, Dca27811, Dca47573, Dca26751, Dca23322, Dca8758,
Dca10852, Dca39491, Dca22007, Dca34518, Dca24042, Dca27805, Dca22956, Dca41824, Dca25560, Dca21638, Dca19806, Dca26766, Dca9106, Dca34995, Dca6419, Dca54861, Dca25573, Dca47006, Dca8219, Dca44741, Dca41403, Dca59582, Dca53319, Dca48591, Dca24069,
Dca34950, Dca44868, Dca49998, Dca23461, Dca2373, Dca45040, Dca37038, Dca20799, Dca57280, Dca39226, Dca22973, Dca45775, Dca3428, Dca1140, Dca14970, Dca31368, Dca23221, Dca18411, Dca28949, Dca46582, Dca16077, Dca42830, Dca46686, Dca47437, Dca36341,
Dca9912, Dca16539, Dca24771, Dca10867, Dca11727, Dca58878, Dca13900, Dca40480, Dca5126, Dca60381, Dca46659, Dca27786, Dca32200, Dca23721, Dca53769, Dca1583, Dca3899, Dca13153, Dca16049, Dca55353, Dca17412, Dca13198, Dca20750, Dca17996, Dca54538
